Two-component system - Candidatus Phytoplasma oryzae
KEGG pathway poe02020
Organism: Candidatus Phytoplasma oryzae (Prokaryotes > Bacteria > Mycoplasmatota > Phytoplasma)
Derived from the reference map by orthology, which does not show that the pathway is active here.
Only part of this genome's gene assignments is listed here.
Class: Environmental Information Processing > Signal transduction

[Genes]
dnaA (PIE28_00680): chromosomal replication initiator protein [K02313]
